Organism: Hydrogenothermus marinus. Proteins placed by automatic annotation (unreviewed entries).

Sub-pathway: prephenate from chorismate
Step 1 of 1: chorismate mutase (EC 5.4.99.5); prephenate dehydratase (EC 4.2.1.51). Genes: CLV39_0866 (A0A3M0BIK1)
  chorismate = prephenate [RHEA:13897]
  prephenate + H(+) = 3-phenylpyruvate + CO2 + H2O [RHEA:21648]

Pathway: prephenate biosynthesis (metabolic intermediate biosynthesis) in Hydrogenothermus marinus.
